A KEGG organism pathway
Organism: Sporolactobacillus terrae (Prokaryotes > Bacteria > Bacilli > Sporolactobacillus)
Projected from a reference pathway through KEGG orthologs, so not all of it need apply to this organism.

Reaction sequence 1 (genes listed for only part of it):
Step 1: Malonyl-[acyl-carrier protein] => Malonyl-[acp] methyl ester. Reaction R09543. No gene is listed for this step.
Step 2: Malonyl-[acp] methyl ester => 3-Ketoglutaryl-[acp] methyl ester. Malonyl-[acp] methyl ester + Malonyl-[acyl-carrier protein] <=> 3-Ketoglutaryl-[acp] methyl ester + CO2 + Acyl-carrier protein (R10115, EC 2.3.1.179). Catalysed by 3-oxoacyl-[acyl-carrier-protein] synthase II: fabF (C0679_05695).
Step 3: 3-Ketoglutaryl-[acp] methyl ester => 3-Hydroxyglutaryl-[acp] methyl ester. 3-Ketoglutaryl-[acp] methyl ester + NADPH + H+ <=> 3-Hydroxyglutaryl-[acp] methyl ester + NADP+ (R10116, EC 1.1.1.100). Catalysed by 3-oxoacyl-[acyl-carrier protein] reductase: C0679_06585, fabG (C0679_07005).
Step 4: 3-Hydroxyglutaryl-[acp] methyl ester => Enoylglutaryl-[acp] methyl ester. 3-Hydroxyglutaryl-[acp] methyl ester <=> Enoylglutaryl-[acp] methyl ester + H2O (R10117, EC 4.2.1.59). Catalysed by 3-hydroxyacyl-[acyl-carrier-protein] dehydratase: fabZ (C0679_02230).
Step 5: Enoylglutaryl-[acp] methyl ester => Glutaryl-[acp] methyl ester. Enoylglutaryl-[acp] methyl ester + NADPH + H+ <=> Glutaryl-[acp] methyl ester + NADP+ (R10118, EC 1.3.1.10). Catalysed by enoyl-[acyl-carrier protein] reductase I: C0679_05850.
Step 6: Glutaryl-[acp] methyl ester => 3-Ketopimeloyl-[acp] methyl ester. Glutaryl-[acp] methyl ester + Malonyl-[acyl-carrier protein] <=> 3-Ketopimeloyl-[acp] methyl ester + CO2 + Acyl-carrier protein (R10119, EC 2.3.1.179). Catalysed by 3-oxoacyl-[acyl-carrier-protein] synthase II: fabF.
Step 7: 3-Ketopimeloyl-[acp] methyl ester => 3-Hydroxypimeloyl-[acp] methyl ester. 3-Ketopimeloyl-[acp] methyl ester + NADPH + H+ <=> 3-Hydroxypimeloyl-[acp] methyl ester + NADP+ (R10120, EC 1.1.1.100). Catalysed by 3-oxoacyl-[acyl-carrier protein] reductase: C0679_06585, fabG.
Step 8: 3-Hydroxypimeloyl-[acp] methyl ester => Enoylpimeloyl-[acp] methyl ester. 3-Hydroxypimeloyl-[acp] methyl ester <=> Enoylpimeloyl-[acp] methyl ester + H2O (R10121, EC 4.2.1.59). Catalysed by 3-hydroxyacyl-[acyl-carrier-protein] dehydratase: fabZ.
Step 9: Enoylpimeloyl-[acp] methyl ester => Pimeloyl-[acyl-carrier protein] methyl ester. Enoylpimeloyl-[acp] methyl ester + NADPH + H+ <=> Pimeloyl-[acyl-carrier protein] methyl ester + NADP+ (R10122, EC 1.3.1.10). Catalysed by enoyl-[acyl-carrier protein] reductase I: C0679_05850.
Step 10: Pimeloyl-[acyl-carrier protein] methyl ester => Pimeloyl-[acyl-carrier protein]. Reaction R09725. No gene is listed for this step.

Further reactions:
  Dethiobiotin => Biotin. Dethiobiotin + Sulfur donor + 2 S-Adenosyl-L-methionine + 2 e- + 2 H+ <=> Biotin + 2 L-Methionine + 2 5'-Deoxyadenosine (R01078, EC 2.8.1.6). Catalysed by biotin synthase: C0679_13115.
  Biotin => Biotinyl-5'-AMP. ATP + Biotin <=> Diphosphate + Biotinyl-5'-AMP (R01074, EC 6.3.4.15). Catalysed by BirA family transcriptional regulator, biotin operon repressor / biotin---[acetyl-CoA-carboxylase] ligase: C0679_07910.
  Biotinyl-5'-AMP => Holo-[carboxylase]. Biotinyl-5'-AMP + Apo-[carboxylase] <=> AMP + Holo-[carboxylase] (R05145, EC 6.3.4.15). Catalysed by BirA family transcriptional regulator, biotin operon repressor / biotin---[acetyl-CoA-carboxylase] ligase: C0679_07910.

Name of this pathway: Biotin metabolism - Sporolactobacillus terrae
KEGG pathway stea00780
Class: Metabolism > Metabolism of cofactors and vitamins

Biotin (vitamin H or vitamin B7) is the essential cofactor of biotin-dependent carboxylases, such as pyruvate carboxylase and acetyl-CoA carboxylase. Mammals cannot synthesize biotin, while in bacteria, fungi, and plants it is synthesized from pimelate thioester through different pathways. In E. coli and many organisms, pimelate thioester is derived from malonyl-ACP. The pathway starts with the methylation to malonyl-ACP methyl ester, followed by the fatty acid chain elongation cycle to form pimeloyl-ACP methyl ester, which is then demethylated to form pimeloyl-ACP. Pimeloyl-ACP is converted to biotin through the final four steps in the biotin bicyclic ring assembly, which are conserved among biotin-producing organisms. In B. subtilis, biotin is derived from pimeloyl-ACP formed by oxidative cleavage of long-chain acyl-ACPs. Some bacteria synthesize biotin from pimeloyl-CoA derived from pimelate. Biotin is covalently attached to biotin-dependent carboxylase by biotin protein ligase, also known as holocarboxylase synthase in mammals, to form an active holocarboxylase. After degradation of the biotinylated carboxylase into biocytin, it is further degraded by biotinidase to release free biotin, which is recycled in holocarboxylase synthesis. Biotin is catabolized by beta-oxidation of the valeric acid side chain or oxidation of sulfur in the heterocyclic ring.
